Organism: Mus musculus

Inferred computationally, by protein orthology, from the curated human pathway; names of forms and residue numbers follow that pathway's proteins.

Steps (the source gives no order; links and order are inferred where one step's product is used by another):

Step 1. HTR3A pentamer binds 5HT
Inputs: 5HT [extracellular region] + HTR3A pentamer [plasma membrane]
Outputs: HTR3A pentamer:5HT [plasma membrane]
Where:
  5HT = serotonin(1+)
  HTR3A pentamer = complex of 5 HTR3A
  HTR3A pentamer:5HT = complex of 5HT, 5 HTR3A
PMID: 16116092, 17392525, 18761359, 9950429, 26238288, 7565620
Leads to: step 2

Step 2. HTR3A pentamer:5HT transports Na+,K+,Ca2+
Inputs: Na+ [extracellular region] + K+ [extracellular region] + Ca2+ [extracellular region]
Outputs: K+ [cytosol] + Na+ [cytosol] + Ca2+ [cytosol]
Catalyst: HTR3A pentamer:5HT [plasma membrane], serotonin-gated monoatomic cation channel activity
PMID: 16116092, 17392525, 18761359, 9950429, 26238288, 7565620

Step 3. GLRA:GLRB:Gly transports extracellular Cl- to cytosol
Inputs: Cl- [extracellular region]
Outputs: Cl- [cytosol]
Catalyst: GLRA:GLRB:Gly [plasma membrane], extracellularly glycine-gated chloride channel activity
Where:
  GLRA:GLRB:Gly = complex of 2 GLRA1,2,3, Gly, 3 GLRB
  GLRA1,2,3 = any of GLRA1, GLRA2, GLRA3
  Gly = glycine zwitterion
PMID: 2155780, 8717357, 9677400

Step 4. HTR3A antagonists bind HTR3A pentamer
Inputs: HTR3A antagonists [cytosol] + HTR3A pentamer [plasma membrane]
Outputs: HTR3A pentamer:HTR3A antagonists [plasma membrane]
Where:
  HTR3A antagonists = any of ondansetron, Aloxi®, cilansetron, GR68755, Y-25130, ICS 205930, ramosetron, BRL 43694
  ondansetron = ondansetron [Guide to Pharmacology:2290]
  Aloxi® = palonosetron [Guide to Pharmacology:7486]
  cilansetron = cilansetron [Guide to Pharmacology:2297]
  GR68755 = alosetron [Guide to Pharmacology:2296]
  Y-25130 = azasetron [Guide to Pharmacology:2285]
  ICS 205930 = tropisetron [Guide to Pharmacology:260]
  ramosetron = ramosetron [Guide to Pharmacology:2301]
  BRL 43694 = granisetron [Guide to Pharmacology:2300]
  HTR3A pentamer:HTR3A antagonists = complex of HTR3A antagonists, HTR3A pentamer:5HT
PMID: 11485506, 20844345, 25323946, 7691500, 30013391, 12532186, 29774051, 7507039, 15740177, 17652911, 1387926, 28291778, 29763014, 25333367, 16389408, 21180598, 22993341, 25949526

Step 5. HTR3 pentamers:5HT transport Na+,K+,Ca2+
Inputs: Na+ [extracellular region] + K+ [extracellular region] + Ca2+ [extracellular region]
Outputs: K+ [cytosol] + Na+ [cytosol] + Ca2+ [cytosol]
Catalyst: HTR3 pentamers:5HT [plasma membrane], serotonin-gated monoatomic cation channel activity
Where:
  HTR3 pentamers:5HT = complex of 2xHTR3A:3xHTR3B, 5HT
  2xHTR3A:3xHTR3B = complex of 2 HTR3A, 3 HTR3B
PMID: 16116092, 17392525, 18761359, 9950429, 26238288, 7565620

Participating genes (sub-pathways included) (145): Actn2, Adcy1, Adcy2, Adcy3, Adcy4, Adcy5, Adcy6, Adcy7, Adcy8, Adcy9, Akap5, Ap2a1, Ap2a2, Ap2b1, Ap2m1, Ap2s1, Arhgef9, Cacng2, Cacng3, Cacng4, Cacng8, Calm1, Camk1, Camk2a, Camk2b, Camk2d, Camk2g, Camk4, Camkk1, Camkk2, Chrna1, Chrna2, Chrna3, Chrna4, Chrna5, Chrna6, Chrna7, Chrna9, Chrnb2, Chrnb3, Chrnb4, Chrnd, Chrne, Chrng, Creb1, Dlg1, Dlg2, Dlg3, Dlg4, Epb41l1, Gabbr1, Gabbr2, Gabra1, Gabra2, Gabra3, Gabra4, Gabra5, Gabra6, Gabrb1, Gabrb2, Gabrb3, Gabrg2, Gabrg3, Gabrq, Gabrr1, Gabrr2, Gabrr3, Glra1, Glra2, Glra3, Glrb, Gnai1, Gnai2, Gnai3, Gnal, Gnat3, Gnb1, Gnb2, Gnb3, Gnb4, Gnb5, Gng10, Gng11, Gng12, Gng13, Gng2, Gng3, Gng4, Gng5, Gng7, Gng8, Gngt1, Gngt2, Gria1, Gria2, Gria4, Grik1, Grik2, Grik3, Grik4, Grik5, Grin1, Grin2a, Grin2b, Grin2c, Grin2d, Grin3a, Grip1, Grip2, Htr3a, Htr3b, Kcnj10, Kcnj12, Kcnj15, Kcnj16, Kcnj2, Kcnj3, Kcnj4, Kcnj5, Kcnj6, Kcnj9, Lrrc7, Mdm2, Myo6, Ncald, Nefl, Nsf, Pick1, Plcb1, Plcb2, Plcb3, Prkaca, Prkacb, Prkar1a, Prkar1b, Prkar2a, Prkar2b, Prkca, Prkcb, Prkcg, Rps6ka1, Rps6ka2, Rps6ka3, Rps6ka6, Tspan7

Name of the pathway: Neurotransmitter receptors and postsynaptic signal transmission
Reactome R-MMU-112314; GO: chemical synaptic transmission (GO:0007268)

Parent pathway: Transmission across Chemical Synapses
Contains the pathways:
- GABA receptor activation
- Glutamate binding, activation of AMPA receptors and synaptic plasticity
- Activation of kainate receptors upon glutamate binding
- Acetylcholine binding and downstream events
- Activation of NMDA receptors and postsynaptic events